Pantothenate and CoA biosynthesis in unclassified RF39 Mollicutes (metagenomic species pangenome msp_1370)
Subsystem of Gut microbiome atlas model msp_1370, a genome-scale metabolic model of unclassified RF39 Mollicutes (metagenomic species pangenome msp_1370). It holds 4 reactions.
The model file names no subsystems; reactions are grouped by the subsystem or pathway that their identifiers have in BiGG, VMH, KEGG or MetaCyc, so a group may be only a fragment of its pathway.

1. N-[(R)-4'-Phosphopantothenoyl]-L-cysteine carboxy-lyase, EC 4.1.1.36
   H+ + (R)-4'-Phosphopantothenoyl-L-cysteine => CO2 + Phosphopantetheine  (cytosol)

2. ATP:pantetheine-4'-phosphate adenylyltransferase, EC 2.7.7.3
   ATP + Phosphopantetheine <=> PPi + Dephospho-CoA  (cytosol)

3. ATP:dephospho-CoA 3'-phosphotransferase, EC 2.7.1.24
   ATP + Dephospho-CoA => ADP + CoA  (cytosol)

4. ATP:pantothenate 4'-phosphotransferase, EC 2.7.1.33
   ATP + PAN => ADP + 4-phosphopantothenate  (cytosol)